7,8-dihydroneopterin triphosphate biosynthesis in Flagellimonas meridianipacifica

Class: Cofactor biosynthesis. Proteins placed by automatic annotation (unreviewed entries).

Sub-pathway: 7,8-dihydroneopterin triphosphate from GTP
Step 1 of 1: GTP cyclohydrolase I (EC 3.5.4.16). Genes: folE (CLV81_2292, A0A2T0M8R8), folE (CLV81_3388, A0A2T0MC20), folE (CLV81_1477, A0A2T0MIR1)
  GTP + H2O = 7,8-dihydroneopterin 3'-triphosphate + formate + H(+) [RHEA:17473]
